Phytohormone action > gibberellin > modification and degradation > gibberellin 2-oxidase (Ga2-Ox)
Calamus simplicifolius, MapMan bin assignment (PLAZA 5.0)

Identifier: 11.6.3.4
Parent bin: Phytohormone action > gibberellin > modification and degradation

Genes assigned to this bin (6):
CALSI_Maker00048289, CALSI_Maker00041873, CALSI_Maker00008429, CALSI_Maker00044400, CALSI_Maker00017935, CALSI_Maker00009538
